Fatty acid beta-oxidation in Haloarcula vallismortis ATCC 29715

Class: Lipid metabolism. Proteins placed by automatic annotation (unreviewed entries).

Other members. Genes: C437_08631 (M0JJF0), C437_01030 (M0JQP5)
